L-proline biosynthesis in Brevundimonas naejangsanensis

Class: Amino-acid biosynthesis. Proteins placed by automatic annotation (unreviewed entries).

Sub-pathway: L-glutamate 5-semialdehyde from L-glutamate
Step 1 of 2: glutamate 5-kinase (EC 2.7.2.11). Genes: proB (DA69_11575, A0A172Y9T4), proB (D8I30_05965, A0A494RJW8)
  L-glutamate + ATP = L-glutamyl 5-phosphate + ADP [RHEA:14877]
Step 2 of 2: glutamate-5-semialdehyde dehydrogenase (EC 1.2.1.41). Genes: proA (DA69_11580, A0A172Y7Y6), proA (D8I30_05960, A0A494RH73)
  L-glutamate 5-semialdehyde + phosphate + NADP(+) = L-glutamyl 5-phosphate + NADPH + H(+) [RHEA:19541]

Sub-pathway: L-proline from L-glutamate 5-semialdehyde
Step 1 of 1: pyrroline-5-carboxylate reductase (EC 1.5.1.2). Genes: proC (D8I30_01580, A0A494RCK1)
  L-proline + NAD(+) = (S)-1-pyrroline-5-carboxylate + NADH + 2 H(+) [RHEA:14105]
  L-proline + NADP(+) = (S)-1-pyrroline-5-carboxylate + NADPH + 2 H(+) [RHEA:14109]
Step 1 of 1: pyrroline-5-carboxylate reductase (EC 1.5.1.2). Genes: proC (DA69_01770, A0A172Y304)
  L-proline + NADP(+) = (S)-1-pyrroline-5-carboxylate + NADPH + 2 H(+) [RHEA:14109]
  L-proline + NAD(+) = (S)-1-pyrroline-5-carboxylate + NADH + 2 H(+) [RHEA:14105]
